Organism: Clostridium paraputrificum. Proteins placed by automatic annotation (unreviewed entries).

Sub-pathway: acetyl-CoA from acetate
Step 1 of 2: acetate kinase (EC 2.7.2.1). Genes: ackA (CP373A1_07000, A0A174VU25), ackA (CP373A1_06500, A0A174WZV1)
  acetate + ATP = acetyl phosphate + ADP [RHEA:11352]

Pathway: acetyl-CoA biosynthesis (metabolic intermediate biosynthesis) in Clostridium paraputrificum.
